A KEGG organism pathway
Organism: Laribacter hongkongensis (Prokaryotes > Bacteria > Betaproteobacteria > Laribacter)
Genes are placed on KEGG's reference pathway by orthology. The organism may not use every step.
Only part of this genome's gene assignments is listed here.

Reaction sequence 1:
1. Phosphoenolpyruvate + D-Erythrose 4-phosphate => 2-Dehydro-3-deoxy-D-arabino-heptonate 7-phosphate. Phosphoenolpyruvate + D-Erythrose 4-phosphate + H2O <=> 2-Dehydro-3-deoxy-D-arabino-heptonate 7-phosphate + Orthophosphate (R01826, EC 2.5.1.54). Catalysed by 3-deoxy-7-phosphoheptulonate synthase: aroG (LHK_00038); 3-deoxy-7-phosphoheptulonate synthase: LHK_01613.
2. 2-Dehydro-3-deoxy-D-arabino-heptonate 7-phosphate => 3-Dehydroquinate. 2-Dehydro-3-deoxy-D-arabino-heptonate 7-phosphate <=> 3-Dehydroquinate + Orthophosphate (R03083, EC 4.2.3.4). Catalysed by 3-dehydroquinate synthase: aroB (LHK_02957).
3. 3-Dehydroquinate <=> 3-Dehydroshikimate. 3-Dehydroquinate <=> 3-Dehydroshikimate + H2O (R03084, EC 4.2.1.10). Catalysed by 3-dehydroquinate dehydratase II: aroQ (LHK_00597).
4. 3-Dehydroshikimate <=> Shikimate. Shikimate + NADP+ <=> 3-Dehydroshikimate + NADPH + H+ (R02413, EC 1.1.1.25). Catalysed by shikimate dehydrogenase: aroE (LHK_01873).
5. Shikimate => Shikimate 3-phosphate. ATP + Shikimate <=> ADP + Shikimate 3-phosphate (R02412, EC 2.7.1.71). Catalysed by shikimate kinase: aroK (LHK_02958).
6. Shikimate 3-phosphate <=> 5-O-(1-Carboxyvinyl)-3-phosphoshikimate. Phosphoenolpyruvate + Shikimate 3-phosphate <=> Orthophosphate + 5-O-(1-Carboxyvinyl)-3-phosphoshikimate (R03460, EC 2.5.1.19). Catalysed by 3-phosphoshikimate 1-carboxyvinyltransferase: aroA (LHK_00867).
7. 5-O-(1-Carboxyvinyl)-3-phosphoshikimate => Chorismate. 5-O-(1-Carboxyvinyl)-3-phosphoshikimate <=> Chorismate + Orthophosphate (R01714, EC 4.2.3.5). Catalysed by chorismate synthase: aroC (LHK_02519).

Reaction sequence 2:
1. Chorismate => Anthranilate. Chorismate + Ammonia <=> Anthranilate + Pyruvate + H2O (R00985, EC 4.1.3.27). Catalysed by anthranilate synthase component I: trpE (LHK_01843); anthranilate synthase component II: pabA (LHK_01495). Alternatively: Chorismate + L-Glutamine <=> Anthranilate + Pyruvate + L-Glutamate (R00986, EC 4.1.3.27). Catalysed by anthranilate synthase component I: trpE; anthranilate synthase component II: pabA.
2. Anthranilate <=> N-(5-Phospho-D-ribosyl)anthranilate. N-(5-Phospho-D-ribosyl)anthranilate + Diphosphate <=> Anthranilate + 5-Phospho-alpha-D-ribose 1-diphosphate (R01073, EC 2.4.2.18). Catalysed by anthranilate phosphoribosyltransferase: trpD (LHK_01494).
3. N-(5-Phospho-D-ribosyl)anthranilate <=> 1-(2-Carboxyphenylamino)-1-deoxy-D-ribulose 5-phosphate (R03509, EC 5.3.1.24). Catalysed by phosphoribosylanthranilate isomerase: trpF (LHK_01250).
4. 1-(2-Carboxyphenylamino)-1-deoxy-D-ribulose 5-phosphate <=> Indoleglycerol phosphate. 1-(2-Carboxyphenylamino)-1-deoxy-D-ribulose 5-phosphate <=> Indoleglycerol phosphate + CO2 + H2O (R03508, EC 4.1.1.48). Catalysed by indole-3-glycerol phosphate synthase: trpC (LHK_01448).
5. Indoleglycerol phosphate <=> L-Tryptophan. L-Serine + Indoleglycerol phosphate <=> L-Tryptophan + D-Glyceraldehyde 3-phosphate + H2O (R02722, EC 4.2.1.20). Catalysed by tryptophan synthase alpha chain: trpA (LHK_01252); tryptophan synthase beta chain: trpB (LHK_01251); tryptophan synthase beta chain: LHK_02546.

Reaction sequence 3:
1. Chorismate <=> Prephenate (R01715, EC 5.4.99.5). Catalysed by chorismate mutase / prephenate dehydratase: pheA (LHK_01840).
2. Prephenate <=> 3-(4-Hydroxyphenyl)pyruvate. Prephenate + NAD+ <=> 3-(4-Hydroxyphenyl)pyruvate + CO2 + NADH + H+ (R01728, EC 1.3.1.12). Catalysed by prephenate dehydrogenase: LHK_02553.
3. 3-(4-Hydroxyphenyl)pyruvate <=> L-Tyrosine. L-Tyrosine + 2-Oxoglutarate <=> 3-(4-Hydroxyphenyl)pyruvate + L-Glutamate (R00734, EC 2.6.1.1, 2.6.1.9). Catalysed by aspartate aminotransferase: LHK_01340; histidinol-phosphate aminotransferase: his8-1 (LHK_00185), his8-2 (LHK_01842), LHK_02932.

Further reactions:
- Prephenate => Phenylpyruvate. Prephenate <=> Phenylpyruvate + H2O + CO2 (R01373, EC 4.2.1.51). Catalysed by chorismate mutase / prephenate dehydratase: pheA.
- Phenylpyruvate <=> L-Phenylalanine. L-Phenylalanine + 2-Oxoglutarate <=> Phenylpyruvate + L-Glutamate (R00694, EC 2.6.1.1, 2.6.1.9). Catalysed by aspartate aminotransferase: LHK_01340; histidinol-phosphate aminotransferase: his8-1, his8-2, LHK_02932.
- L-Arogenate => L-Phenylalanine. L-Arogenate <=> L-Phenylalanine + H2O + CO2 (R00691, EC 4.2.1.51). Catalysed by chorismate mutase / prephenate dehydratase: pheA.
- Indoleglycerol phosphate <=> Indole. Indoleglycerol phosphate <=> Indole + D-Glyceraldehyde 3-phosphate (R02340, EC 4.2.1.20). Catalysed by tryptophan synthase alpha chain: trpA; tryptophan synthase beta chain: trpB; tryptophan synthase beta chain: LHK_02546.
- Indole => L-Tryptophan. L-Serine + Indole <=> L-Tryptophan + H2O (R00674, EC 4.2.1.20). Catalysed by tryptophan synthase alpha chain: trpA; tryptophan synthase beta chain: trpB; tryptophan synthase beta chain: LHK_02546.

This pathway is Phenylalanine, tyrosine and tryptophan biosynthesis - Laribacter hongkongensis.
KEGG pathway lhk00400
Class: Metabolism > Amino acid metabolism

Modules complete in this genome:
- Shikimate pathway, phosphoenolpyruvate + erythrose-4P => chorismate (M00022)
- Tryptophan biosynthesis, chorismate => tryptophan (M00023)
